TRNA-queuosine biosynthesis in Pontivivens insulae

Class: tRNA modification. Proteins placed by automatic annotation (unreviewed entries).

Member: tRNA-guanosine(34) preQ1 transglycosylase (EC 2.4.2.29). Genes: tgt (POI8812_01276, A0A2R8A9S0)
  7-aminomethyl-7-carbaguanine + guanosine(34) in tRNA = 7-aminomethyl-7-carbaguanosine(34) in tRNA + guanine [RHEA:24104]
Member: S-adenosylmethionine:tRNA ribosyltransferase-isomerase (EC 2.4.99.17). Genes: queA (POI8812_01539, A0A2R8AAG9)
  7-aminomethyl-7-carbaguanosine(34) in tRNA + S-adenosyl-L-methionine = epoxyqueuosine(34) in tRNA + adenine + L-methionine + 2 H(+) [RHEA:32155]
Member: epoxyqueuosine reductase (EC 1.17.99.6). Genes: queG (POI8812_00668, A0A2R8A8K0)
  epoxyqueuosine(34) in tRNA + AH2 = queuosine(34) in tRNA + A + H2O [RHEA:32159]
